Chorismate biosynthesis in Catenisphaera adipataccumulans

Class: Metabolic intermediate biosynthesis. Proteins placed by automatic annotation (unreviewed entries).

Sub-pathway: chorismate from D-erythrose 4-phosphate and phosphoenolpyruvate
Step 1 of 7: 3-deoxy-7-phosphoheptulonate synthase (EC 2.5.1.54). Genes: HNQ47_001034 (A0A7W8CY39)
  D-erythrose 4-phosphate + phosphoenolpyruvate + H2O = 7-phospho-2-dehydro-3-deoxy-D-arabino-heptonate + phosphate [RHEA:14717]
Step 3 of 7: 3-dehydroquinate dehydratase (EC 4.2.1.10). Genes: aroD (HNQ47_001256, A0A7W8FX22)
  3-dehydroquinate = 3-dehydroshikimate + H2O [RHEA:21096]
Step 5 of 7: shikimate kinase (EC 2.7.1.71). Genes: aroK (HNQ47_001255, A0A7W8FV42)
  shikimate + ATP = 3-phosphoshikimate + ADP + H(+) [RHEA:13121]
Step 6 of 7: 3-phosphoshikimate 1-carboxyvinyltransferase (EC 2.5.1.19). Genes: aroA (HNQ47_000516, A0A7W8FX14)
  3-phosphoshikimate + phosphoenolpyruvate = 5-O-(1-carboxyvinyl)-3-phosphoshikimate + phosphate [RHEA:21256]
Step 7 of 7: chorismate synthase (EC 4.2.3.5). Genes: aroC (HNQ47_000517, A0A7W8FUV6)
  5-O-(1-carboxyvinyl)-3-phosphoshikimate = chorismate + phosphate [RHEA:21020]
